Terpenoid backbone biosynthesis in Staphylococcus pseudintermedius ED99
Subsystem of AGORA2 Staphylococcus pseudintermedius ED99, a genome-scale metabolic model of Staphylococcus pseudintermedius ED99, version 2.01. It holds 17 reactions and 18 genes.

- Glyceraldehyde 3-phosphate + proton + Pyruvate => Carbon dioxide + 1-deoxy-D-xylulose 5-phosphate in the cytosol. 1-deoxy-D-xylulose 5-phosphate synthase (EC 4.1.3.37), encoded by 984892.3.1178.peg.
- 1-deoxy-D-xylulose 5-phosphate + proton + Nicotinamide adenine dinucleotide phosphate - reduced <=> 2-C-methyl-D-erythritol 4-phosphate + Nicotinamide adenine dinucleotide phosphate in the cytosol. 1-deoxy-D-xylulose reductoisomerase, reversible (EC 1.1.1.267), encoded by SPSE_RS07145 or P3U61_RS07350 [WP_014614076.1].
- 2-C-methyl-D-erythritol 4-phosphate + CTP + proton => 4-(cytidine 5-diphospho)-2-C-methyl-D-erythritol + Diphosphate in the cytosol. 2-C-methyl-D-erythritol 4-phosphate cytidylyltransferase (EC 2.7.7.60), encoded by SPSE_RS10735 or ispD [WP_014614767.1].
- 4-(cytidine 5-diphospho)-2-C-methyl-D-erythritol + ATP => 2-phospho-4-(cytidine 5-diphospho)-2-C-methyl-D-erythritol + ADP + proton in the cytosol. 4-(cytidine 5-diphospho)-2-C-methyl-D-erythritol kinase (EC 2.7.1.148), encoded by SPSE_RS11005.
- 2-phospho-4-(cytidine 5-diphospho)-2-C-methyl-D-erythritol => 2-C-methyl-D-erythritol 2,4-cyclodiphosphate + CMP in the cytosol. 2-C-methyl-D-erythritol 2,4-cyclodiphosphate synthase (EC 4.6.1.12), encoded by SPSE_RS10730 or ispF [WP_014614766.1].
- 2-C-methyl-D-erythritol 2,4-cyclodiphosphate + Nicotinamide adenine dinucleotide - reduced => 1-hydroxy-2-methyl-2-(E)-butenyl 4-diphosphate + Water + Nicotinamide adenine dinucleotide in the cytosol. 2C-methyl-D-erythritol 2,4 cyclodiphosphate dehydratase (EC 1.17.7.1), encoded by SPSE_RS05825.
- 1-hydroxy-2-methyl-2-(E)-butenyl 4-diphosphate + proton + Nicotinamide adenine dinucleotide - reduced => Dimethylallyl diphosphate + Water + Nicotinamide adenine dinucleotide in the cytosol. 1-hydroxy-2-methyl-2-(E)-butenyl 4-diphosphate reductase (dmpp) (EC 1.17.1.2), encoded by P3U61_RS06000 [WP_014613798.1] or SPSE_RS05795.
- 1-hydroxy-2-methyl-2-(E)-butenyl 4-diphosphate + proton + Nicotinamide adenine dinucleotide phosphate - reduced <=> Dimethylallyl diphosphate + Water + Nicotinamide adenine dinucleotide phosphate in the cytosol. 4-hydroxy-3-methylbut-2-enyl diphosphate reductase (NADP), reversible (EC 1.17.1.2), encoded by SPSE_RS05795 or P3U61_RS06000 [WP_014613798.1].
- Dimethylallyl diphosphate + Leachianone G <=> Diphosphate + Sophoraflavanone G in the cytosol. dimethylallyl-diphosphate:leachianone-G 2-dimethylallyltransferase, encoded by SPSE_RS06920.
- Dimethylallyl diphosphate + Naringenin <=> Flavaprenin + Diphosphate in the cytosol. dimethylallyl-diphosphate:naringenin 8-dimethylallyltransferase, encoded by P3U61_RS08580 [WP_014614320.1] or SPSE_RS08355.
- 1-hydroxy-2-methyl-2-(E)-butenyl 4-diphosphate + proton + Nicotinamide adenine dinucleotide - reduced => Water + Isopentenyl diphosphate + Nicotinamide adenine dinucleotide in the cytosol. 1-hydroxy-2-methyl-2-(E)-butenyl 4-diphosphate reductase (ipdp) (EC 1.17.1.2), encoded by P3U61_RS06000 [WP_014613798.1] or SPSE_RS05795.
- 2-trans,6-trans,10-trans-geranylgeranyl diphosphate(3-) + Isopentenyl diphosphate => all-trans-Pentaprenyl diphosphate + Diphosphate in the cytosol. geranylgeranyltranstransferase (EC 2.5.1.81), encoded by SPSE_RS06240 or SPSE_RS06230.
- Isopentenyl diphosphate + all-trans-Pentaprenyl diphosphate => all-trans-Hexaprenyl diphosphate + Diphosphate in the cytosol. trans-pentaprenyltranstransferase (EC 2.5.1.90), encoded by SPSE_RS06240 or SPSE_RS06230.
- all-trans-Hexaprenyl diphosphate + Isopentenyl diphosphate => all-trans-Heptaprenyl diphosphate + Diphosphate in the cytosol. trans-hexaprenyltranstransferase (EC 2.5.1.30), encoded by SPSE_RS06230 and SPSE_RS06240.
- all-trans-Heptaprenyl diphosphate + Isopentenyl diphosphate => all-trans-Octaprenyl diphosphate + Diphosphate in the cytosol. all-trans-Heptaprenyltransferase (EC 2.5.1.90), no gene assigned.
- 1-hydroxy-2-methyl-2-(E)-butenyl 4-diphosphate + proton + Nicotinamide adenine dinucleotide phosphate - reduced => Water + Isopentenyl diphosphate + Nicotinamide adenine dinucleotide phosphate in the cytosol. isopentenyl-diphosphateNAD(P)+ oxidoreductase (EC 1.17.1.2), encoded by SPSE_RS05795 or P3U61_RS06000 [WP_014613798.1].
- Water + O2 + Prenyl-L-cysteine => L-cysteine + Hydrogen peroxide + Prenal in the cytosol. S-prenyl-L-cysteine:oxygen oxidoreductase, encoded by WP_014613923.1 or msrA [WP_014613968.1].

Genes: SPSE_RS11005, P3U61_RS06000, SPSE_RS05795, SPSE_RS07145, P3U61_RS07350, 984892.3.1178.peg, SPSE_RS06240, SPSE_RS06230, SPSE_RS06920, SPSE_RS05825, SPSE_RS10730, ispF, SPSE_RS10735, ispD, P3U61_RS08580, SPSE_RS08355, WP_014613923.1, msrA